Organism: Colobus angolensis palliatus. Proteins placed by automatic annotation (unreviewed entries).

Sub-pathway: L-citrulline from L-ornithine and carbamoyl phosphate
Step 1 of 1: ornithine carbamoyltransferase (EC 2.1.3.3). Genes: ENSCANG00000032833.1 (A0A2K5IQ20)
  carbamoyl phosphate + L-ornithine = L-citrulline + phosphate + H(+) [RHEA:19513]

Sub-pathway: (N(omega)-L-arginino)succinate from L-aspartate and L-citrulline
Step 1 of 1: argininosuccinate synthase (EC 6.3.4.5). Genes: ENSCANG00000025738.1 (A0A2K5HU56), ENSCANG00000040023.1 (A0A2K5JV94), ENSCANG00000042958.1 (A0A2K5KBV3)
  L-citrulline + L-aspartate + ATP = 2-(N(omega)-L-arginino)succinate + AMP + diphosphate + H(+) [RHEA:10932]

Sub-pathway: L-arginine and fumarate from (N(omega)-L-arginino)succinate
Step 1 of 1: argininosuccinate lyase (EC 4.3.2.1). Genes: ENSCANG00000036538.1 (A0A2K5JBU1)
  2-(N(omega)-L-arginino)succinate = fumarate + L-arginine [RHEA:24020]

Sub-pathway: L-ornithine and urea from L-arginine
Step 1 of 1: arginase (EC 3.5.3.1). Genes: ENSCANG00000036786.1 (A0A2K5JD32), ENSCANG00000042521.1 (A0A2K5K9B1)
  L-arginine + H2O = urea + L-ornithine [RHEA:20569]

Not placed at a step:
Other members. Genes: ENSCANG00000033717.1 (A0A2K5IV61)

Pathway: urea cycle (nitrogen metabolism) in Colobus angolensis palliatus.
